L-histidine biosynthesis in Sandarakinorhabdus fusca

Class: Amino-acid biosynthesis. Proteins placed by automatic annotation (unreviewed entries).

Sub-pathway: L-histidine from 5-phospho-alpha-D-ribose 1-diphosphate
Step 1 of 9: ATP phosphoribosyltransferase (EC 2.4.2.17). Genes: hisG (F3168_06870, A0A7C9GUJ4)
  1-(5-phospho-beta-D-ribosyl)-ATP + diphosphate = 5-phospho-alpha-D-ribose 1-diphosphate + ATP [RHEA:18473]
Step 2 of 9: phosphoribosyl-ATP diphosphatase (EC 3.6.1.31). Genes: hisE (F3168_06430, A0A7C9GR62)
  1-(5-phospho-beta-D-ribosyl)-ATP + H2O = 1-(5-phospho-beta-D-ribosyl)-5'-AMP + diphosphate + H(+) [RHEA:22828]
Step 3 of 9: phosphoribosyl-AMP cyclohydrolase (EC 3.5.4.19); phosphoribosyl-ATP diphosphatase (EC 3.6.1.31). Genes: hisI (F3168_13570, A0A7C9KP66)
  1-(5-phospho-beta-D-ribosyl)-5'-AMP + H2O = 1-(5-phospho-beta-D-ribosyl)-5-[(5-phospho-beta-D-ribosylamino)methylideneamino]imidazole-4-carboxamide [RHEA:20049]
  1-(5-phospho-beta-D-ribosyl)-ATP + H2O = 1-(5-phospho-beta-D-ribosyl)-5'-AMP + diphosphate + H(+) [RHEA:22828]
Step 4 of 9: 1-(5-phosphoribosyl)-5-[(5-phosphoribosylamino)methylideneamino]imidazole-4-carboxamide isomerase (EC 5.3.1.16). Genes: hisA (F3168_06440, A0A7C9GPA3)
  1-(5-phospho-beta-D-ribosyl)-5-[(5-phospho-beta-D-ribosylamino)methylideneamino]imidazole-4-carboxamide = 5-[(5-phospho-1-deoxy-D-ribulos-1-ylimino)methylamino]-1-(5-phospho-beta-D-ribosyl)imidazole-4-carboxamide [RHEA:15469]
Step 5 of 9: imidazole glycerol-phosphate synthase (EC 4.3.2.10). Genes: hisF (F3168_06435, A0A7C9GNM0)
  5-[(5-phospho-1-deoxy-D-ribulos-1-ylimino)methylamino]-1-(5-phospho-beta-D-ribosyl)imidazole-4-carboxamide + L-glutamine = D-erythro-1-(imidazol-4-yl)glycerol 3-phosphate + 5-amino-1-(5-phospho-beta-D-ribosyl)imidazole-4-carboxamide + L-glutamate + H(+) [RHEA:24793]
Step 5 of 9: imidazole glycerol-phosphate synthase (EC 4.3.2.10); glutaminase (EC 3.5.1.2). Genes: hisH (F3168_06445, A0A7C9GX08)
  5-[(5-phospho-1-deoxy-D-ribulos-1-ylimino)methylamino]-1-(5-phospho-beta-D-ribosyl)imidazole-4-carboxamide + L-glutamine = D-erythro-1-(imidazol-4-yl)glycerol 3-phosphate + 5-amino-1-(5-phospho-beta-D-ribosyl)imidazole-4-carboxamide + L-glutamate + H(+) [RHEA:24793]
  L-glutamine + H2O = L-glutamate + NH4(+) [RHEA:15889]
Step 6 of 9: imidazoleglycerol-phosphate dehydratase (EC 4.2.1.19). Genes: hisB (F3168_06450, A0A7C9GNM7)
  D-erythro-1-(imidazol-4-yl)glycerol 3-phosphate = 3-(imidazol-4-yl)-2-oxopropyl phosphate + H2O [RHEA:11040]
Step 7 of 9: histidinol-phosphate transaminase (EC 2.6.1.9). Genes: hisC (F3168_15160, A0A7C9GTG5)
  L-histidinol phosphate + 2-oxoglutarate = 3-(imidazol-4-yl)-2-oxopropyl phosphate + L-glutamate [RHEA:23744]
Step 9 of 9: histidinol dehydrogenase (EC 1.1.1.23). Genes: hisD (F3168_06875, A0A7C9KI44)
  L-histidinol + 2 NAD(+) + H2O = L-histidine + 2 NADH + 3 H(+) [RHEA:20641]

Not placed at a step:
Other members. Genes: hisZ (F3168_01930, A0A7C9KVL8)
